# Shank1
Organism: Mus musculus (translated from human by orthology)
Evidence: text mining, prediction, high-throughput screens or automatic expansion of pathway diagrams; not curated as such by hand
Identifier: D3YZU1
Protein name: SH3 and multiple ankyrin repeat domains protein 1

Text-mined or predicted regulation:
1. Transcription factors without a cited paper, each regulates transcription of Shank1: Ctcf, E2f1, Egr1, Esr1, Fos, Gata3, Mitf, Stat1, Znf263 [PAZAR, DoRothEA confidence D]; Fli1, Hinfp, Rfx5, Zbtb7a [ReMap, DoRothEA confidence D]